L-ascorbate degradation V

Organism: Oryza nivara
Source: OnivaraCyc enzyme list, placed on PMN pathways by enzyme name (computationally predicted pathway/genome database)

Identifier: PWY-6959
Pathway class: L-Ascorbate Degradation
Evidence in the reference record: computational

Summary (from the reference record of this pathway):
Summary from MetaCyc:

General Background

L-ascorbate, also known as vitamin C, fulfils multiple essential roles in both plants and animals. Being a strong reducing agent, it functions as an antioxidant and a redox buffer. It is also a cofactor for several enzymes, which are involved in many important pathways, including collagen hydroxylation, carnitine biosynthesis, norepinephrine biosynthesis, and hormone and tyrosine metabolism. In plants L-ascorbate is also implicated in defense against pathogens and in control of plant growth and development. A significant proportion of a plant’s ascorbate is found in the apoplast (the aqueous solution permeating the cell walls) [PMID 15608627].

Under aerobic conditions L-ascorbate is oxidized in cells to dehydroascorbate (via the radical monodehydroascorbate radical), which can be recycled back to ascorbate by the ascorbate glutathione cycle. However, once formed, dehydroascorbate can be further broken down in vivo by irreversible reactions, escaping the ascorbate glutathione cycle.

Several pathways for the irreversible catabolism of ascorbate have been described. Facultatively aerobic bacteria such as Escherichia coli and Klebsiella pneumoniae degrade L-ascorbate by different pathways under aerobic and anaerobic conditions (see L-ascorbate degradation II (bacterial, aerobic) and L-ascorbate degradation I (bacterial, anaerobic)). The anaerobic pathway begins with phosphorylation of ascorbate (mediated by a PTS-type transporter), while the aerobic pathway proceeds via 2,3-didehydro-L-gulonate. Both pathways produce D-xylulose 5-phosphate, a centeral metabolite that is fed into the pentose phosphate pathway [PMID 18708499].

Plants from the Vitaceae family (e.g. grapes) metabolize ascorbate to L-tartrate via the intermediates 2-keto-L-gulonate and L-idonate (see pathway L-ascorbate degradation IV). The tartrate skeleton is derived from carbons 1-4 of L-ascorbate, indicating a cleavage between carbons 4 and 5 [PMID 16567629]. 

The geraniaceous plant Pelargonium crispum metabolizes ascorbate to L-tartrate and oxalate via a different pathway, with L-threonate, rather than L-idonate, as an intermediate (see pathway L-ascorbate degradation III). In this case the tartrate skeleton is derived from carbons 3-6 of L-ascorbate, indicating a cleavage between carbons 2 and 3 [PMID 15862089]. Grapes are also known to accumulate oxalate, and thus may be using both pathways to generate tartrate.

About This Pathway

2,3-didehydro-L-gulonate (DKG) is a well established degradation product of dehydroascorbate (DHA), although the pathway(s) it is involved in are not well characterized. A study of ascorbate degradation by human lens homogenates found that under non-oxidative conditions DHA was hydrolyzed to DKG, which was subsequently converted to oxalate and L-erythrulose [PMID 10727845]. These findings contradicted an earlier study of L-ascorbate degradation into oxalate in several plants, which found that DKG was a very poor substrate for oxalate production (although it is possible that the pathways differ among plants and animals) [PMID 16659288].

This pathway describes the findings of a careful study that evaluated the different chemical reactions involved in DHA catabolism in the plant apoplast [PMID 21846329]. The study determined that DHA is a branch point in ascorbate catabolism - under oxidative conditions it is oxidized to oxalate and its esters (see L-ascorbate degradation III), while under non-oxidative conditions it is hydrolyzed to DKG. The oxidation:hydrolysis ratio is determined by the concentration of reactive oxygen species. 

Under non-enzymatic, non-oxidative conditions, DKG was formed slowly and converted to 2-carboxy-L-xylonolactone, which was reversibly de-lactonized to 2-carboxy-L-threo-pentonate [PMID 21846329]. There was little evidence for enzyme activity in the catabolism of DKG. The presence of either L-ascorbate or hydrogen peroxide supressed the formation of 2-carboxy-L-xylonolactone, suggesting that DKG was diverted under these conditions to competing oxidative pathways.

The fact that the pathway proceeds non-enzymatically suggests that it may occur in the apoplast of most, if not all plants.

Reactions in order:
1. 2 L-ascorbate + hydrogen peroxide => L-ascorbate + dehydroascorbate + 2 H2O (EC 1.11.1.11; RXN-12440; spontaneous)
   enzyme: L-ascorbate peroxidase, encoded by ONIVA02G22350, ONIVA12G04350, ONIVA04G23290, ONIVA10G14720, ONIVA09G19050, ONIVA04G11360, ONIVA08G25870, ONIVA08G23850, ONIVA07G27190, ONIVA03G14380
2. dehydroascorbate + H2O + H+ => dehydroascorbate (bicyclic form) (RXN-12862; spontaneous)
3. dehydroascorbate (bicyclic form) => 2,3-didehydro-L-gulonate + H+ (RXN-12861; spontaneous)
   follows step 1
4. 2,3-didehydro-L-gulonate => 2-carboxy-L-xylonolactone (RXN-12870; spontaneous)
5. 2-carboxy-L-xylonolactone + H2O => 2-carboxy-L-threo-pentonate + H+ (RXN-12871; spontaneous)

Genes (10): ONIVA02G22350, ONIVA12G04350, ONIVA04G23290, ONIVA10G14720, ONIVA09G19050, ONIVA04G11360, ONIVA08G25870, ONIVA08G23850, ONIVA07G27190, ONIVA03G14380
